CDP-diacylglycerol biosynthesis in Nitrobacter winogradskyi Nb-255

Class: Phospholipid metabolism. Proteins placed by automatic annotation (unreviewed entries).

Sub-pathway: CDP-diacylglycerol from sn-glycerol 3-phosphate
Step 3 of 3: phosphatidate cytidylyltransferase (EC 2.7.7.41). Genes: Nwi_1854 (Q3SRH7)
  a 1,2-diacyl-sn-glycero-3-phosphate + CTP + H(+) = a CDP-1,2-diacyl-sn-glycerol + diphosphate [RHEA:16229]
